Organism: Mus musculus
Source: Rat Genome Database disease ontology annotations
Evidence codes: ISO sequence orthology

Genes annotated directly (1):
- Vsx1 (visual system homeobox 1): ISO from OMIM; ISO from ClinVar PMID:11978762

Disease: Craniofacial Anomalies and Anterior Segment Dysgenesis Syndrome
Identifier: DOID:9000682
Synonyms: CAASDS
Parent terms: is a anterior segment dysgenesis; is a syndrome; is a Eye Abnormalities; is a Craniofacial Abnormalities
